pentose phosphate pathway (non-oxidative branch) in Oribacterium sp. NK2B42
Subsystem of Oribacterium_sp._NK2B42_[OrispNK2B42_FD]-draft (thh32/MiMiC2), a genome-scale metabolic model of Oribacterium sp. NK2B42. It holds 10 reactions and 2 genes.

1. D-Fructose 6-phosphate:D-glyceraldehyde-3-phosphate glycolaldehyde transferase (rxn00785_c0), EC 2.2.1.1
   D-fructose-6-phosphate + Glyceraldehyde3-phosphate <-> D-Xylulose5-phosphate + D-Erythrose4-phosphate  (cytosol)
   Genes: scaffold00011_55321_56232

2. Sedoheptulose-7-phosphate:D-glyceraldehyde-3-phosphate glycolaldehyde transferase (rxn01200_c0), EC 2.2.1.1
   Glyceraldehyde3-phosphate + Sedoheptulose7-phosphate <-> ribose-5-phosphate + D-Xylulose5-phosphate  (cytosol)
   Genes: scaffold00011_55321_56232

3. sedoheptulose-7-phosphate:D-glyceraldehyde-3-phosphate glycolaldehydetransferase (rxn04443_c0), EC 2.2.1.1
   ribose-5-phosphate + Aminofructose 6-phosphate <-> Sedoheptulose7-phosphate + Iminoerythrose 4-phosphate  (cytosol)
   Genes: scaffold00011_55321_56232

4. sedoheptulose-7-phosphate:D-glyceraldehyde-3-phosphate glyceronetransferase (rxn01333_c0), EC 2.2.1.2
   Glyceraldehyde3-phosphate + Sedoheptulose7-phosphate <-> D-fructose-6-phosphate + D-Erythrose4-phosphate  (cytosol)
   Genes: scaffold00012_57240_57878

5. beta-D-Fructose 6-phosphate:D-glyceraldehyde-3-phosphate glycolaldehyde transferase (rxn15271_c0), EC 2.2.1.1
   Glyceraldehyde3-phosphate + 6-O-phosphonato-beta-D-fructofuranose <-> D-Xylulose5-phosphate + D-Erythrose4-phosphate  (cytosol)
   Genes: scaffold00011_55321_56232

6. D-xylulose-5-phosphate:thiamin diphosphate glycolaldehydetransferase (rxn04676_c0), EC 2.2.1.1
   D-Xylulose5-phosphate + TPP <-> Glyceraldehyde3-phosphate + 2-(1,2-Dihydroxyethyl)-TPP  (cytosol)
   Genes: scaffold00011_55321_56232

7. Sedoheptulose-7-phosphate:D-glyceraldehyde-3-phosphate glycolaldehyde transferase (rxn15228_c0), EC 2.2.1.1
   Glyceraldehyde3-phosphate + Sedoheptulose7-phosphate <-> D-Xylulose5-phosphate + alpha-D-Ribose 5-phosphate  (cytosol)
   Genes: scaffold00011_55321_56232

8. sedoheptulose-7-phosphate:D-glyceraldehyde-3-phosphate glycolaldehydetransferase (rxn15630_c0), EC 2.2.1.1
   Aminofructose 6-phosphate + alpha-D-Ribose 5-phosphate <-> Sedoheptulose7-phosphate + Iminoerythrose 4-phosphate  (cytosol)
   Genes: scaffold00011_55321_56232

9. D-Sedoheptulose-7-phosphate:thiamin diphosphate glycolaldehydetransferase (rxn04678_c0), EC 2.2.1.1
   Sedoheptulose7-phosphate + TPP <-> ribose-5-phosphate + 2-(1,2-Dihydroxyethyl)-TPP  (cytosol)
   Genes: scaffold00011_55321_56232

10. D-Sedoheptulose-7-phosphate:thiamin diphosphate glycolaldehydetransferase (rxn15640_c0), EC 2.2.1.1
   Sedoheptulose7-phosphate + TPP <-> 2-(1,2-Dihydroxyethyl)-TPP + alpha-D-Ribose 5-phosphate  (cytosol)
   Genes: scaffold00011_55321_56232